Organism: Rattus norvegicus (translated from human by orthology)

Regulation collected from pathway and interaction resources:
- A0A0G2JSI8 regulates transcription of [this gene product] [HTRIdb; PMID 20610535]
- A6HC66 regulates transcription of [this gene product] [HTRIdb; PMID 19828020]
- Foxp3 regulates transcription of [this gene product] [HTRIdb; PMID 20554955]

Target: A6IRD9
Identifier: A6IRD9